Organism: Cyclonatronum proteinivorum. Proteins placed by automatic annotation (unreviewed entries).

Member: 6-carboxytetrahydropterin synthase (EC 4.1.2.50). Genes: CYPRO_1811 (A0A345UKQ9), CYPRO_2305 (A0A345UM49)
  7,8-dihydroneopterin 3'-triphosphate + H2O = 6-carboxy-5,6,7,8-tetrahydropterin + triphosphate + acetaldehyde + 2 H(+) [RHEA:27966]
Member: 7-carboxy-7-deazaguanine synthase (EC 4.3.99.3). Genes: queE (CYPRO_1810, A0A345UKQ8)
  6-carboxy-5,6,7,8-tetrahydropterin + H(+) = 7-carboxy-7-carbaguanine + NH4(+) [RHEA:27974]

Pathway: 7-cyano-7-deazaguanine biosynthesis (purine metabolism) in Cyclonatronum proteinivorum.
